Lanosterol biosynthesis in Aspergillus nidulans

Class: Terpene metabolism. Proteins placed by automatic annotation (unreviewed entries).

Sub-pathway: lanosterol from farnesyl diphosphate
Step 2 of 3: squalene monooxygenase (EC 1.14.14.17). Genes: ergA (Q27PP1)
  squalene + reduced [NADPH--hemoprotein reductase] + O2 = (S)-2,3-epoxysqualene + oxidized [NADPH--hemoprotein reductase] + H2O + H(+) [RHEA:25282]
